A KEGG organism pathway
Organism: Streptococcus canis (Prokaryotes > Bacteria > Bacilli > Streptococcus)
Genes are placed on KEGG's reference pathway by orthology. The organism may not use every step.

[Genes]
mfd_1 (NCTC12191_00596): transcription-repair coupling factor [K03723; EC 5.6.2.4]
uvrA (NCTC12191_00960): excinuclease ABC subunit A [K03701]
uvrB (NCTC12191_01395): excinuclease ABC subunit B [K03702]
uvrC (NCTC12191_01767): excinuclease ABC subunit C [K03703]
uvrD (NCTC12191_01628): DNA helicase [K03657; EC 5.6.2.4]
pcrA (NCTC12191_01742): DNA helicase II / ATP-dependent DNA helicase PcrA [K03657; EC 5.6.2.4]
polA_1 (NCTC12191_00785): DNA polymerase I [K02335; EC 2.7.7.7]
ligA (NCTC12191_01924): DNA ligase [K01972; EC 6.5.1.2]

Name of this pathway: Nucleotide excision repair - Streptococcus canis
KEGG pathway scai03420
Class: Genetic Information Processing > Replication and repair
